Drug metabolism - cytochrome P450 - Dryobates pubescens (Downy woodpecker)
KEGG pathway dpub00982
Organism: Dryobates pubescens (Downy woodpecker) (Eukaryotes > Animals > Birds > other Telluraves)
Projected from a reference pathway through KEGG orthologs, so not all of it need apply to this organism.
Class: Metabolism > Xenobiotics biodegradation and metabolism

[Reactions]
  Morphine (BAN) => Morphine-3-glucuronide. Morphine + UDP-glucuronate <=> Morphine-3-glucuronide + UDP (R08262, EC 2.4.1.17). Catalysed by glucuronosyltransferase: 104298572, 104300219, 104308875, 104308876, 104308879, 104308880, 104308881, 104308882, 104308883, 104308884.
  Morphine (BAN) => Morphine-6-glucuronide. Morphine + UDP-glucuronate <=> Morphine-6-glucuronide + UDP (R08263, EC 2.4.1.17). Catalysed by glucuronosyltransferase: 104298572, 104300219, 104308875, 104308876, 104308879, 104308880, 104308881, 104308882, 104308883, 104308884.
  Codeine (USP) => Codeine-6-glucuronide. UDP-glucuronate + Codeine <=> UDP + Codeine-6-glucuronide (R08261, EC 2.4.1.17). Catalysed by glucuronosyltransferase: 104298572, 104300219, 104308875, 104308876, 104308879, 104308880, 104308881, 104308882, 104308883, 104308884.
  Tamoxifen (INN) => Tamoxifen N-oxide. Tamoxifen + Oxygen + NADPH + H+ <=> Tamoxifen N-oxide + NADP+ + H2O (R08266, EC 1.14.13.8). Catalysed by dimethylaniline monooxygenase (N-oxide forming) / hypotaurine monooxygenase: 104298199, 104298220, FMO4 (104298229), FMO1 (104298230), FMO3 (104298231).
  Aldophosphamide => 4-Glutathionyl cyclophosphamide. Aldophosphamide + Glutathione <=> 4-Glutathionyl cyclophosphamide + H2O (R08280, EC 2.5.1.18). Catalysed by glutathione S-transferase: MGST2 (104296894), MGST3 (104301602), 104302142, MGST1 (104302303), 104303534, 104303535, 104303536, 104303537, GSTO1 (104307108), GSTT2 (104309617); prostaglandin-H2 D-isomerase / glutathione transferase: HPGDS (104299135); glutathione S-transferase kappa 1: GSTK1 (104299513).
  Aldophosphamide => Alcophosphamide. Aldophosphamide + NADH + H+ <=> Alcophosphamide + NAD+ (R08281, EC 1.1.1.1). Catalysed by S-(hydroxymethyl)glutathione dehydrogenase / alcohol dehydrogenase: ADH5 (104301107); alcohol dehydrogenase 1/7: 104305247, 104305250.
  Aldophosphamide => Carboxyphosphamide. Aldophosphamide + NAD+ + H2O <=> Carboxyphosphamide + NADH + H+ (R08282, EC 1.2.1.5). Catalysed by aldehyde dehydrogenase (NAD(P)+): ALDH3B1 (104299763), 104299808.
  Aldophosphamide => Carboxyphosphamide. Aldophosphamide + NADP+ + H2O <=> Carboxyphosphamide + NADPH + H+ (R08283, EC 1.2.1.5). Catalysed by aldehyde dehydrogenase (NAD(P)+): ALDH3B1, 104299808.
  2-Phenyl-1,3-propanediol monocarbamate => 3-Carbamoyl-2-phenylpropionaldehyde. 2-Phenyl-1,3-propanediol monocarbamate + NAD+ <=> 3-Carbamoyl-2-phenylpropionaldehyde + NADH + H+ (R08306, EC 1.1.1.1). Catalysed by S-(hydroxymethyl)glutathione dehydrogenase / alcohol dehydrogenase: ADH5; alcohol dehydrogenase 1/7: 104305247, 104305250.
  3-Carbamoyl-2-phenylpropionaldehyde => 3-Carbamoyl-2-phenylpropionic acid. 3-Carbamoyl-2-phenylpropionaldehyde + NAD+ + H2O <=> 3-Carbamoyl-2-phenylpropionic acid + NADH + H+ (R08307, EC 1.2.1.5). Catalysed by aldehyde dehydrogenase (NAD(P)+): ALDH3B1, 104299808.
  4-Hydroxy-5-phenyltetrahydro-1,3-oxazin-2-one => 5-Phenyl-1,3-oxazinane-2,4-dione. 4-Hydroxy-5-phenyltetrahydro-1,3-oxazin-2-one + NAD+ <=> 5-Phenyl-1,3-oxazinane-2,4-dione + NADH + H+ (R08310, EC 1.1.1.1). Catalysed by S-(hydroxymethyl)glutathione dehydrogenase / alcohol dehydrogenase: ADH5; alcohol dehydrogenase 1/7: 104305247, 104305250.
  Didemethylcitalopram => Citalopram aldehyde. Didemethylcitalopram + H2O + Oxygen <=> Citalopram aldehyde + Ammonia + Hydrogen peroxide (R08348, EC 1.4.3.4). Catalysed by monoamine oxidase: 104303668, 104303808.
  Citalopram aldehyde => Citalopram propionic acid. Citalopram aldehyde + H2O + Oxygen <=> Citalopram propionic acid + Hydrogen peroxide (R08349, EC 1.2.3.1). Catalysed by aldehyde oxidase: AOX1 (104309286).
  Demethylcitalopram => Citalopram aldehyde. Demethylcitalopram + Oxygen + H2O <=> Citalopram aldehyde + Methylamine + Hydrogen peroxide (R08347, EC 1.4.3.4). Catalysed by monoamine oxidase: 104303668, 104303808.
  Citalopram (USP/INN) => Citalopram aldehyde. Citalopram + Oxygen + H2O <=> Citalopram aldehyde + Dimethylamine + Hydrogen peroxide (R08346, EC 1.4.3.4). Catalysed by monoamine oxidase: 104303668, 104303808.
